Chlorophyll degradation in Oryza sativa Indica Group

Class: Porphyrin-containing compound metabolism. Proteins placed by automatic annotation (unreviewed entries).

Other members. Genes: OsI_33606 (B8BGV7)
